A KEGG organism pathway
Organism: Winslowiella toletana (Prokaryotes > Bacteria > Enterobacteria > Winslowiella)
Derived from the reference map by orthology, which does not show that the pathway is active here.

## Interactions and regulation (reference wiring, genes placed by orthology)
- Key: -> activation, -| inhibition, => induced expression, =| repressed expression, --- binding, -+- dissociation, ..> indirect effect, -/- lost interaction, ... state change.
- C18G peptide -> phoQ
- phoQ -> phoP
- phoP => pagP; arnB; arnC; arnA; arnD; arnT; arnE; arnF
- sapA --- sapB
- cpxA -> cpxR
- cpxR => amiA/amiC/amiB; RIN69_07675 [ldtA_B_C_E]/RIN69_10675 [ldtA_B_C_E]; degP; dsbA/RIN69_00320 [dsbA]; ppiA; RIN69_11700 [marA]
- RIN69_11700 [marA] => RIN69_03395 [acrA]/RIN69_05770 [acrA]/RIN69_11635 [acrA]; acrB/RIN69_03390 [acrB]/RIN69_11640 [acrB]; tolC/RIN69_17235 [tolC]
- sapD --- sapB
- sapF --- sapC
- RIN69_03395 [acrA]/RIN69_05770 [acrA]/RIN69_11635 [acrA] --- acrB/RIN69_03390 [acrB]/RIN69_11640 [acrB]
- the complex of RIN69_03395 [acrA]/RIN69_05770 [acrA]/RIN69_11635 [acrA] + acrB/RIN69_03390 [acrB]/RIN69_11640 [acrB] --- tolC/RIN69_17235 [tolC]
- lpxA -> KDO2-lipid A

## Genes
- phoQ (RIN69_09610): two-component system sensor histidine kinase PhoQ [K07637; EC 2.7.13.3]
- phoP (RIN69_09615): two-component system response regulator PhoP [K07660]
- eptB (RIN69_00420): kdo(2)-lipid A phosphoethanolamine 7''-transferase [K12975; EC 2.7.8.42]
- pagP (RIN69_06695): lipid IV(A) palmitoyltransferase PagP [K12973; EC 2.3.1.251]
- pagP (RIN69_11405): lipid IV(A) palmitoyltransferase PagP [K12973; EC 2.3.1.251]
- arnB (RIN69_06580): UDP-4-amino-4-deoxy-L-arabinose aminotransferase [K07806; EC 2.6.1.87]
- arnC (RIN69_06585): undecaprenyl-phosphate 4-deoxy-4-formamido-L-arabinose transferase [K10012; EC 2.4.2.53]
- arnA (RIN69_06590): bifunctional UDP-4-amino-4-deoxy-L-arabinose formyltransferase/UDP-glucuronic acid oxidase ArnA [K10011; EC 2.1.2.13, 1.1.1.305]
- arnD (RIN69_06595): 4-deoxy-4-formamido-L-arabinose-phosphoundecaprenol deformylase [K13014; EC 3.5.1.-]
- arnT (RIN69_06600): lipid IV(A) 4-amino-4-deoxy-L-arabinosyltransferase [K07264; EC 2.4.2.43]
- arnE (RIN69_06605): 4-amino-4-deoxy-L-arabinose-phosphoundecaprenol flippase subunit ArnE [K12962]
- arnF (RIN69_06610): 4-amino-4-deoxy-L-arabinose-phosphoundecaprenol flippase subunit ArnF [K12963]
- eptA (RIN69_10775): phosphoethanolamine transferase EptA [K03760; EC 2.7.8.43]
- sapA (RIN69_12250): ABC transporter substrate-binding protein SapA [K19226]
- sapB (RIN69_12255): putrescine export ABC transporter permease SapB [K19227]
- sapC (RIN69_12320): putrescine export ABC transporter permease SapC [K19228]
- sapD (RIN69_12325): putrescine export ABC transporter ATP-binding protein SapD [K19229]
- sapF (RIN69_12330): putrescine export ABC transporter ATP-binding protein SapF [K19230]
- cpxA (RIN69_21740): envelope stress sensor histidine kinase CpxA [K07640; EC 2.7.13.3]
- cpxR (RIN69_21735): envelope stress response regulator transcription factor CpxR [K07662]
- amiA (RIN69_16340): N-acetylmuramoyl-L-alanine amidase AmiA [K01448; EC 3.5.1.28]
- amiC (RIN69_18005): N-acetylmuramoyl-L-alanine amidase AmiC [K01448; EC 3.5.1.28]
- amiB (RIN69_20065): N-acetylmuramoyl-L-alanine amidase AmiB [K01448; EC 3.5.1.28]
- RIN69_07675: L,D-transpeptidase family protein [K19236]
- RIN69_10675: L,D-transpeptidase family protein [K19236]
- degP (RIN69_04515): serine endoprotease DegP [K04771; EC 3.4.21.107]
- RIN69_00320: DsbA family protein [K03673; EC 1.8.4.15]
- dsbA (RIN69_22070): thiol:disulfide interchange protein DsbA [K03673; EC 1.8.4.15]
- ppiA (RIN69_01715): peptidylprolyl isomerase A [K03767; EC 5.2.1.8]
- RIN69_11700: helix-turn-helix domain-containing protein [K13632]
- RIN69_03395: efflux RND transporter periplasmic adaptor subunit [K03585]
- RIN69_05770: efflux RND transporter periplasmic adaptor subunit [K03585]
- RIN69_11635: efflux RND transporter periplasmic adaptor subunit [K03585]
- RIN69_03390: efflux RND transporter permease subunit [K18138]
- acrB (RIN69_05765): multidrug efflux RND transporter permease subunit AcrB [K18138]
- RIN69_11640: efflux RND transporter permease subunit [K18138]
- RIN69_17235: TolC family protein [K12340]
- tolC (RIN69_19005): outer membrane channel protein TolC [K12340]
- lpxA (RIN69_04605): acyl-ACP--UDP-N-acetylglucosamine O-acyltransferase [K00677; EC 2.3.1.129]

This pathway is Cationic antimicrobial peptide (CAMP) resistance - Winslowiella toletana.
KEGG pathway eto01503
Class: Human Diseases > Drug resistance: antimicrobial

Cationic antimicrobial peptides (CAMPs) play an important role in host defense against microbial infection and are key components of the innate immune response. These are found among all classes of life ranging from prokaryotes to humans. In addition to the natural peptides, thousands of synthetic variants have been produced. CAMPs weaken the integrity of the bacterial inner and outer membranes and subsequently kill bacterial cells. On the other hand, bacteria have developed a number of mechanisms against CAMPs. These resistance mechanisms include decreased affinity to CAMPs by substitution of anionic cell surface constituents with cationic molecules; biosynthesis and crosslinking of cell envelope components; external trapping mechanisms that bind or neutralize the CAMPs by direct secretion of proteins, or the release of CAMPs binding molecules from the host cell surface; membrane efflux pumps; and production of peptidases.
